Pathway: Galactose metabolism - Shewanella eurypsychrophilus
KEGG pathway seur00052
Organism: Shewanella eurypsychrophilus (Prokaryotes > Bacteria > other Gammaproteobacteria > Shewanella)
Derived from the reference map by orthology, which does not show that the pathway is active here.
Class: Metabolism > Carbohydrate metabolism

## Galactose degradation, Leloir pathway, galactose => alpha-D-glucose-1P (module M00632, complete in this genome)
1) D-Galactose <=> alpha-D-Galactose (R10619, EC 5.1.3.3). Catalysed by aldose 1-epimerase: FM038_003200.
2) alpha-D-Galactose => alpha-D-Galactose 1-phosphate. ATP + alpha-D-Galactose <=> ADP + alpha-D-Galactose 1-phosphate (R01092, EC 2.7.1.6). Catalysed by galactokinase: galK (FM038_003205).
3) alpha-D-Galactose 1-phosphate + UDP-glucose <=> UDP-alpha-D-galactose + D-Glucose 1-phosphate. UDP-glucose + alpha-D-Galactose 1-phosphate <=> D-Glucose 1-phosphate + UDP-alpha-D-galactose (R00955, EC 2.7.7.12). Catalysed by UDPglucose--hexose-1-phosphate uridylyltransferase: FM038_012990.
4) UDP-alpha-D-galactose <=> UDP-glucose. UDP-glucose <=> UDP-alpha-D-galactose (R00291, EC 5.1.3.2). Catalysed by UDP-glucose 4-epimerase: galE (FM038_015260).

## Further reactions
* Lactose => alpha-D-Glucose + D-Galactose. Lactose + H2O <=> alpha-D-Glucose + D-Galactose (R01678, EC 3.2.1.23). Catalysed by beta-galactosidase: FM038_003215.
* Galactan => D-Galactose. Galactan + H2O <=> D-Galactose + Galactan (R01105, EC 3.2.1.23). Catalysed by beta-galactosidase: FM038_003215.
* D-Glucose 1-phosphate <=> UDP-glucose. UTP + D-Glucose 1-phosphate <=> Diphosphate + UDP-glucose (R00289, EC 2.7.7.9). Catalysed by UTP--glucose-1-phosphate uridylyltransferase: galU (FM038_015255), galU (FM038_015485).
* D-Glucose 1-phosphate <=> alpha-D-Glucose 6-phosphate (R00959, EC 5.4.2.2). Catalysed by phosphoglucomutase: pgm (FM038_012700).

## Modules complete in this genome
* Galactose degradation, Leloir pathway, galactose => alpha-D-glucose-1P (M00632)
* UDP-Gal biosynthesis, Gal => UDP-Gal (M00554)
